EMBL GEMs Salinicoccus carnicancri Crm, a genome-scale metabolic model of Salinicoccus carnicancri Crm: subsystems with one or two reactions
The model file names no subsystems; reactions are grouped by the subsystem or pathway that their identifiers have in BiGG, VMH, KEGG or MetaCyc, so a group may be only a fragment of its pathway.

- CoA + 3-Oxoadipyl-CoA -> Acetyl-CoA + Succinyl-CoA in the cytosol. 3-oxoadipyl-CoA thiolase (EC 2.3.1.174), encoded by WP_017549914.1.
Subsystem: Benzoate degradation

- 4-Aminobutanal + H2O + NADP+ -> 4-Aminobutanoate + 2 H+ + NADPH in the cytosol. 4-Aminobutyraldehyde:NAD+ oxidoreductase (EC 1.2.1.3), encoded by WP_017549390.1.
Subsystem: Urea cycle and metabolism of amino groups

- (S)-2-Acetolactate + H+ -> CO2 + R Acetoin in the cytosol. Acetolactate decarboxylase (EC 4.1.1.5), no gene assigned.
Subsystem: Carbohydrate Metabolism

- Crotonoyl-CoA + H+ + NADH -> Butanoyl-CoA + NAD+ in the cytosol. Acyl-CoA dehydrogenase (butanoyl-CoA) (EC 1.3.99.2), encoded by WP_017549790.1 or WP_040608928.1.
- H+ + Trans-Hex-2-enoyl-CoA + NADH -> Hexanoyl-CoA (n-C6:0CoA) + NAD+ in the cytosol. Acyl-CoA dehydrogenase (hexanoyl-CoA) (EC 1.3.1.44), encoded by WP_017549790.1.
Subsystem: Fatty Acid Degradation

- O2 + 2 2-Methylbutanoyl-CoA -> 2 H2O + 2 Trans-2-Methylbut-2-enoyl-CoA in the cytosol. Acyl CoA dehydrogenase  2 methylbutnoyl CoA (EC 1.3.99.2), encoded by WP_040608928.1.
- Acetyl-CoA + 17 H+ + 6 Malonyl-CoA + 12 NADPH -> 6 CO2 + 7 CoA + 5 H2O + 12 NADP+ + Tetradecanoate (n-C14:0) in the cytosol. B-ketoacyl synthetase (n-C14:0) (EC 2.3.1.41), encoded by WP_017548032.1 and WP_017548033.1.
Subsystem: Lipids

- Acyl carrier protein + H2O -> Apoprotein + H+ + Pantetheine 4'-phosphate in the cytosol. [acyl-carrier-protein] phosphodiesterase (EC 3.1.4.14), encoded by WP_017549497.1.
Subsystem: Vitamins & Cofactor Biosynthesis

- ATP + CoA + Propionate (n-C3:0) -> AMP + Propanoyl-CoA + Diphosphate in the cytosol. Acetyl-CoA synthase (propionate) (EC 6.2.1.17), encoded by WP_017549156.1.
Subsystem: Propanoate metabolism

- CoA + NAD+ + R Acetoin -> Acetaldehyde + Acetyl-CoA + H+ + NADH in the cytosol. Acetoin dehydrogenase, encoded by WP_017549157.1 and WP_017549158.1 and WP_026090306.1.
Subsystem: Alternate Carbon, Butanediol Metabolism

- Acetyl phosphate + H2O -> Acetate + H+ + Phosphate in the cytosol. Acylphosphatase (2) (EC 3.6.1.7), encoded by WP_017548992.1.
Subsystem: Pyruvate Met

- DAMP + DATP <-> 2 DADP in the cytosol. Adenylate kinase (d form), encoded by WP_017547667.1.
- ATP + H+ + Sulfate -> Adenosine 5'-phosphosulfate + Diphosphate in the cytosol. Sulfate adenylyltransferase (EC 2.7.7.4), encoded by WP_017548185.1 and WP_017548186.1.
Subsystem: Nucleotides

- 2-Oxoglutarate + D-Alanine <-> D-Glutamate + Pyruvate in the cytosol. D-alanine transaminase (EC 2.6.1.21), encoded by WP_017549174.1.
Subsystem: Stickland Reaction

- Formaldehyde + H2O + NAD+ -> Formate + 2 H+ + NADH in the cytosol. Aldehyde dehydrogenase  formaldehyde  NAD (EC 1.2.1.46), encoded by WP_017549818.1.
Subsystem: Redox Metabolism

- ATP [cytosol] + H2O [cytosol] + L-Arginine [extracellular space] -> ADP [cytosol] + L-Arginine [cytosol] + H+ [cytosol] + Phosphate [cytosol]. L-arginine transport via ABC system (EC 3.6.3.21), encoded by WP_017547407.1 and WP_017547637.1 and WP_017548018.1.
Subsystem: ATP-driven transport

- L-Arginine + H2O -> Ornithine + Urea in the cytosol. Arginase (EC 3.5.3.1), encoded by WP_017547737.1.
Subsystem: Urea cycle/amino group metabolism

- Betaine aldehyde + H2O + NAD+ -> Glycine betaine + 2 H+ + NADH in the cytosol. Betaine-aldehyde dehydrogenase (EC 1.2.1.8), encoded by WP_017549143.1.
- Glycine + H+ + Lipoylprotein -> CO2 + S Aminomethyldihydrolipoylprotein in the cytosol. Glycine-cleavage complex (EC 1.4.4.2), encoded by WP_017548872.1 and WP_026090282.1.
Subsystem: Glycine, serine and threonine metabolism

- Betaine aldehyde + H2O + NADP+ -> Glycine betaine + 2 H+ + NADPH in the cytosol. Betaine-aldehyde dehydrogenase (EC 1.2.1.8), encoded by WP_017549143.1.
Subsystem: Alternate Carbon and Nitrogen source, Amines and Polyamines Metabolism

- Dethiobiotin + 2 Sulfur -> Biotin + H+ + Hydrogen sulfide in the cytosol. Biotin synthase (EC 2.8.1.6), encoded by WP_017548120.1.
Subsystem: Coenzymes and prosthetic groups

- O2 + Catechol -> 2-Hydroxymuconate semialdehyde in the cytosol. Catechol 2 3 dioxygenase (EC 1.13.11.2), encoded by WP_017549789.1.
- H2O + 2-Hydroxymuconate semialdehyde -> Formate + 2 H+ + 2-Oxopent-4-enoate in the cytosol. 2 hydroxymuconic semi aldehyde (EC 3.7.1.9), encoded by WP_040608926.1.
Subsystem: Aromatic Compounds Degradation, Toluene Pathway

- H2O + 0.02 CDPdiacylglycerol (Saureus) -> CMP + 2 H+ + 0.02 Phosphatidate (Saureus) in the cytosol. CDP-Diacylglycerol pyrophostatase (Saureus), no gene assigned.
- CTP + H+ + 0.02 Phosphatidate (Saureus) <-> Diphosphate + 0.02 CDPdiacylglycerol (Saureus) in the cytosol. CDP-Diacylglycerol synthetase (Saureus), encoded by WP_017548539.1.
Subsystem: Lipid & Cell Wall Metabolism

- Choline + NAD+ -> Betaine aldehyde + H+ + NADH in the cytosol. Choline dehydrogenase (EC 1.1.1.1), encoded by WP_017549384.1.
- D-Alanine + H2O + O2 -> Hydrogen peroxide + Ammonium + Pyruvate in the cytosol. D amino acid oxidase (EC 1.4.3.3), encoded by WP_017548603.1.
Subsystem: Other Amino Acid Metabolism

- ATP + Ammonium + UTP -> ADP + CTP + 2 H+ + Phosphate in the cytosol. CTP synthase  NH3 (EC 6.3.4.2), encoded by WP_017549627.1.
Subsystem: Nucleotide Metabolism

- ATP + Deoxyadenosine -> ADP + DAMP + H+ in the cytosol. Deoxyadenosine kinase (EC 2.7.1.76), encoded by WP_017547744.1.
- ATP + IDP -> ADP + ITP in the cytosol. Nucleoside diphosphate kinase  ATPIDP (EC 2.7.4.6), encoded by WP_017548937.1.
Subsystem: Purine metabolism

- Dihydroneopterin -> Glycolaldehyde + 2 Amino 4 hydroxy 6 hydroxymethyl 7 8 dihydropteridine in the cytosol. Dihydroneopterin aldolase, encoded by WP_017550036.1 or WP_017550037.1.
Subsystem: Folate biosynthesis

- 5,6-dihydrouracil + H2O -> H+ + N-Carbamoyl-beta-alanine in the cytosol. Dihydropyrimidinase (5,6-dihydrouracil) (EC 3.5.2.2), no gene assigned.
- 2 H+ + H2O + N-Carbamoyl-beta-alanine -> Beta-Alanine + CO2 + Ammonium in the cytosol. B-ureidopropionase (EC 3.5.1.6), encoded by WP_017548297.1.
Subsystem: Pyrimidine catabolism

- GTP + 3 H2O -> Formate + 2 H+ + Diphosphate + 2 5 Diamino 6 hydroxy 4 5 phosphoribosylamino pyrimidine in the cytosol. GTP cyclohydrolase II, encoded by WP_017547859.1.
- H+ + H2O + 2 5 Diamino 6 hydroxy 4 5 phosphoribosylamino pyrimidine -> 5-Amino-6-(5'-phosphoribosylamino)uracil + Ammonium in the cytosol. Diaminohydroxyphosphoribosylaminopyrimidine deaminase, encoded by WP_017547857.1.
Subsystem: Riboflavin metabolism

- Farnesyl diphosphate + 7 Isopentenyl diphosphate -> 7 Diphosphate + All trans Decaprenyl diphosphate in the cytosol. Decaprenyl synthase (EC 2.5.1.91), no gene assigned.
- Isopentenyl diphosphate + All trans Decaprenyl diphosphate -> Diphosphate + Undecaprenyl diphosphate in the cytosol. Undecaprenyl-diphosphate synthase, encoded by WP_017548538.1.
Subsystem: Polyprenyl Metabolism

- ATP + CoA + Hexadecanoate (n-C16:0) -> AMP + Palmitoyl-CoA (n-C16:0CoA) + Diphosphate in the cytosol. Fatty acid  CoA ligase  hexadecanoate (EC 6.2.1.3), encoded by WP_017549212.1.
Subsystem: Fatty acid activation

- D-Fructose 1-phosphate <-> Dihydroxyacetone phosphate + D-Glyceraldehyde in the cytosol. D Fructose 1 phosphate D glyceraldehyde 3 phosphate lyase (EC 4.1.2.13), encoded by WP_017549625.1.
- NAD+ + D-Sorbitol -> D-Fructose + H+ + NADH in the cytosol. D sorbitol dehydrogenase  D fructose producing (EC 1.1.1.15), encoded by WP_017547699.1 or WP_083854835.1.
Subsystem: Fructose and mannose metabolism

- Formate + NAD+ -> CO2 + NADH in the cytosol. Formate dehydrogenase (EC 1.2.1.2), encoded by WP_017547504.1 and WP_017547609.1.
Subsystem: Methane metabolism

- CO2 + H+ + Ferredoxin (reduced form 4:2) -> Formate + Ferredoxin (oxidized form 4:2) in the cytosol. Formate Dehydrogenase(Ferredoxin dependent), encoded by WP_017547611.1.
Subsystem: Wood Ljungadhl Pathway

- 2 Fe3+ [extracellular space] + Ubiquinol [cytosol] -> 2 Fe2+ [extracellular space] + 2 H+ [extracellular space] + Ubiquinone [cytosol]. Quinon:iron(III) oxidoreductase, no gene assigned.
- FADH2 + 2 NAD+ + Ferredoxin (reduced form 4:2) <-> FAD + 2 NADH + Ferredoxin (oxidized form 4:2) in the cytosol. NAD:FAD oxidoreductase, no gene assigned.
Subsystem: Energy Metabolism

- NADP+ + Reduced ferredoxin <-> H+ + NADPH + Oxidized ferredoxin in the cytosol. FRDO (EC 1.18.1.2), no gene assigned.
Subsystem: Respiratory chain

- 5,6,7,8-Tetrahydrofolate + S Aminomethyldihydrolipoylprotein -> 5,10-Methylenetetrahydrofolate + Ammonium + Dihydrolipolprotein in the cytosol. Glycine cleavage complex (EC 2.1.2.10), encoded by WP_017547918.1 and WP_026090281.1.
Subsystem: One carbon pool by folate

- H2O + Tryptophanyl-beta-D-glucuronide -> D-Glucuronate + H+ + L-Tryptophan in the cytosol. Beta-glucuronidase (tryptophanyl), encoded by WP_017549313.1.
- L-Tryptophan + UDP-D-glucuronate <-> UDP + Tryptophanyl-beta-D-glucuronide in the cytosol. Glucuronosyltransferase (tryptophanyl), no gene assigned.
Subsystem: Galactose metabolism

- 4-Aminobutanoate [cytosol] + L-Glutamate [extracellular space] <-> L-Glutamate [cytosol] + 4-Aminobutanoate [extracellular space]. 4-aminobutyrate/glutamate antiport, no gene assigned.
- 3-hydroxycinnamic acid [extracellular space] + H+ [extracellular space] <-> 3-hydroxycinnamic acid [cytosol] + H+ [cytosol]. 3-hydroxycinnamic acid transport via proton symport, reversible, no gene assigned.
Subsystem: Putative Transporters

- 2 Reduced glutathione + Hydrogen peroxide -> Oxidized glutathione + 2 H2O in the cytosol. Glutathione peridoxase (EC 1.11.1.9), encoded by WP_026090257.1.
Subsystem: Glutathione metabolism

- 2-Hydroxyhepta-2-4-dienedioate <-> 2-Oxohept-3-ene-1,7-dioate in the cytosol. 2-hydroxyhepta-2,4-diene-1,7-dioate isomerase, encoded by WP_017549757.1 or WP_017549758.1 or WP_017549883.1.
- H2O + 2-Oxohept-3-ene-1,7-dioate -> 2,4-Dihydroxyhept-2-enedioate in the cytosol. 2-oxo-hept-3-ene-1,7-dioate hydratase (EC 4.2.1.-), encoded by WP_017549784.1.
Subsystem: Tyrosine metabolism

- Acetyl-CoA + 20 H+ + 7 Malonyl-CoA + 14 NADPH -> 7 CO2 + 8 CoA + 6 H2O + Hexadecanoate (n-C16:0) + 14 NADP+ in the cytosol. B-ketoacyl synthetase (palmitate, n-C16:0) (EC 2.3.1.85), encoded by WP_017548032.1 and WP_017548033.1.
Subsystem: Fatty acid elongation

- Potassium [cytosol] + H+ [extracellular space] -> H+ [cytosol] + Potassium [extracellular space]. Potassium transport out via proton antiport, encoded by WP_017547980.1 or WP_017547984.1 or WP_017547985.1 or WP_017547986.1.
Subsystem: Channel-type facilitator

- H+ + NADPH + 0.5 O2 -> H2O + NADP+ in the cytosol. Mehler reaction (EC 1.6.3.2), encoded by WP_017550057.1.
Subsystem: Photosynthesis

- H+ + Nicotinate + 5-Phospho-alpha-D-ribose 1-diphosphate -> Nicotinate D-ribonucleotide + Diphosphate in the cytosol. NAPRTase (EC 2.4.2.11), encoded by WP_017549352.1.
Subsystem: Nicotinate and nicotinamide metabolism

- ATP + H2O -> ADP + H+ + Phosphate in the cytosol. Nucleoside-triphosphatase (ATP) (EC 3.6.4.9), encoded by WP_017548495.1 or WP_017548798.1 or WP_017550041.1.
- ATP + H2O -> ADP + H+ + Phosphate in the cytosol. ATP maintenance requirement (EC 3.6.1.15, 3.6.1.3, 3.6.1.5), spontaneous (no gene).
Subsystem: Biomass and maintenance functions

- ATP [cytosol] + H2O [cytosol] + Ornithine [extracellular space] -> ADP [cytosol] + H+ [cytosol] + Ornithine [cytosol] + Phosphate [cytosol]. Ornithine transport via ABC system (EC 3.6.3.21), encoded by WP_017547404.1 and WP_017548685.1 and WP_026090204.1.
Subsystem: ORN transport

- H+ + Oxalate -> CO2 + Formate in the cytosol. Oxalate decarboxylase (EC 4.1.1.2), encoded by WP_017549724.1.
Subsystem: Photorespiration/Glyoxylate Degredation

- ATP + Diphosphate -> ADP + Inorganic triphosphate in the cytosol. Polyphosphate kinase, encoded by WP_017549243.1 or WP_017549558.1.
- ATP + Phosphate -> ADP + Diphosphate in the cytosol. Polyphosphate kinase, encoded by WP_017549558.1.
Subsystem: Respiration

- D-4'-Phosphopantothenate + CTP + L-Cysteine -> N-((R)-4-Phosphopantothenoyl)-L-cysteine + CDP + H+ + Phosphate in the cytosol. Phosphopantothenate-cysteine ligase (EC 6.3.2.5), encoded by WP_017548486.1.
Subsystem: Vitamins and Cofactor Biosynthesis

- 399 H2O + Pullulan (n=1200 repeat units, alpha-1,4 and alph-1,6 bounds) -> 400 Maltotriose in the extracellular space. Pullulane hydrolysis by alpha-1,6 pullulanase and ?, encoded by WP_017548478.1.
Subsystem: Starch metabolism

- O2 + Pyridoxine -> Hydrogen peroxide + Pyridoxal in the cytosol. Pyridoxine oxidase (EC 1.4.3.5), encoded by WP_017547528.1.
Subsystem: Vitamin B6 metabolism

- H2O + Raffinose -> D-Fructose + Melibiose in the cytosol. Raffinose hydrolyzing enzyme (EC 3.2.1.26), encoded by WP_017549562.1.
Subsystem: Raffinose Metabolism

- H+ [extracellular space] + Ribitol [extracellular space] -> H+ [cytosol] + Ribitol [cytosol]. Ribitol transport in via proton symporter, no gene assigned.
- NAD+ + Ribitol <-> H+ + NADH + D-Ribulose in the cytosol. Ribitol dehydrogenase (EC 1.1.1.56), encoded by WP_017547584.1.
Subsystem: Pentose and glucuronate interconversions

- H+ [extracellular space] + D-Sorbitol [extracellular space] -> H+ [cytosol] + D-Sorbitol [cytosol]. D sorbitol transport in via proton symport, encoded by WP_017549310.1.
Subsystem: Secondary transporters

- H2O + Sucrose 6-phosphate -> Phosphate + Sucrose in the cytosol. Sucrose-phosphate phosphatase (EC 3.1.3.24), no gene assigned.
Subsystem: Glycogen and sucrose metabolism

- ATP [cytosol] + H2O [cytosol] + Succinate [extracellular space] -> ADP [cytosol] + H+ [cytosol] + Phosphate [cytosol] + Succinate [cytosol]. Succinate transport via ABC system, encoded by WP_017549838.1.
Subsystem: SUCC transport

- Hydrogen peroxide + Reduced thioredoxin -> 2 H2O + Oxidized thioredoxin in the cytosol. Hydrogen peroxide reductase (thioredoxin) (EC 1.11.1.16), encoded by (WP_017549058.1 and WP_017549267.1) or (WP_017549104.1 and WP_026090196.1).
Subsystem: Cofactor and Prosthetic Group Metabolism

- H2O + Thiamin -> 4-Amino-5-hydroxymethyl-2-methylpyrimidine + 4-Methyl-5-(2-hydroxyethyl)-thiazole + H+ in the cytosol. Thiaminase (EC 3.5.99.2), encoded by WP_017549448.1.
Subsystem: Thiamine metabolism

- 2-Oxoglutarate + L-Tryptophan <-> L-Glutamate + Indolepyruvate in the cytosol. Tryptophan transaminase (EC 2.6.1.27), encoded by WP_017547817.1.
Subsystem: Tryptophan metabolism

- H2O + UDP-N-acetyl-D-glucosamine -> N-Acetyl-D-mannosamine + H+ + UDP in the cytosol. UDP-N-acetyl-D-glucosamine 2-epimerase (Hydrolysis) (EC 5.1.3.7), encoded by WP_017549612.1.
Subsystem: Aminosugar metabolism

- 2 H+ + H2O + Urea -> CO2 + 2 Ammonium in the cytosol. Urease (EC 3.5.1.5), encoded by WP_017549529.1 and WP_017549530.1 and WP_017549531.1 and WP_017549533.1 and WP_017549534.1 and WP_017549535.1 and WP_026090331.1.
Subsystem: UREA CYCLE